Organism: Setaria italica
Source: MapMan bin assignment (PLAZA 5.0)

Genes assigned to this bin (1):
- Seita.5G379700

MapMan bin: Protein translocation > chloroplast > thylakoid membrane Tat translocation system > component HCF106
Identifier: 23.1.6.3
Parent bin: Protein translocation > chloroplast > thylakoid membrane Tat translocation system
